Galactose metabolism in Pedobacter suwonensis

Class: Carbohydrate metabolism. Proteins placed by automatic annotation (unreviewed entries).

Member: galactokinase (EC 2.7.1.6). Genes: galK (SAMN04488511_10132, A0A1I0SEA1), galK (SAMN04488511_12228, A0A1I0U5Y8)
  alpha-D-galactose + ATP = alpha-D-galactose 1-phosphate + ADP + H(+) [RHEA:13553]
Member: UDP-glucose--hexose-1-phosphate uridylyltransferase (EC 2.7.7.12). Genes: SAMN04488511_12227 (A0A1I0U5Y3)
  alpha-D-galactose 1-phosphate + UDP-alpha-D-glucose = alpha-D-glucose 1-phosphate + UDP-alpha-D-galactose [RHEA:13989]
Member: UDP-glucose 4-epimerase (EC 5.1.3.2). Genes: SAMN04488511_11718 (A0A1I0U1R1)
  UDP-alpha-D-glucose = UDP-alpha-D-galactose [RHEA:22168]
